Pathway: Butanoate metabolism - Prevotella melaninogenica
KEGG pathway pmz00650
Organism: Prevotella melaninogenica (Prokaryotes > Bacteria > Bacteroidota > Prevotella)
The steps and any description are KEGG's general ones. This genome's genes are matched to them by orthology.
Class: Metabolism > Carbohydrate metabolism

Reactions:
- Succinate <=> Fumarate. Quinone + Succinate <=> Hydroquinone + Fumarate (R02164, EC 1.3.5.1). Catalysed by succinate dehydrogenase flavoprotein subunit: sdhA (HMPREF0659_A5048); succinate dehydrogenase iron-sulfur subunit: HMPREF0659_A5049; succinate dehydrogenase cytochrome b subunit: sdhC (HMPREF0659_A5047).
- Pyruvate => Acetyl-CoA. Acetyl-CoA + Formate <=> CoA + Pyruvate (R00212, EC 2.3.1.54). Catalysed by formate C-acetyltransferase: pflB (HMPREF0659_A7109).
- Pyruvate => Acetyl-CoA. 2 Reduced ferredoxin + Acetyl-CoA + CO2 + 2 H+ <=> 2 Oxidized ferredoxin + Pyruvate + CoA (R01196, EC 1.2.7.1, 1.2.7.11). Catalysed by 2-oxoglutarate/2-oxoacid ferredoxin oxidoreductase subunit alpha: HMPREF0659_A5966, HMPREF0659_A6381; 2-oxoglutarate/2-oxoacid ferredoxin oxidoreductase subunit beta: HMPREF0659_A5965, HMPREF0659_A6380; pyruvate-ferredoxin/flavodoxin oxidoreductase: nifJ (HMPREF0659_A5561).
- Butanoyl-CoA <=> Butanoylphosphate. Butanoyl-CoA + Orthophosphate <=> CoA + Butanoylphosphate (R01174, EC 2.3.1.19). Catalysed by phosphate butyryltransferase: HMPREF0659_A5763.
- Butanoic acid <=> Butanoylphosphate. ATP + Butanoic acid <=> ADP + Butanoylphosphate (R01688, EC 2.7.2.7). Catalysed by butyrate kinase: buk (HMPREF0659_A5762).
- Glutaconyl-1-CoA => Crotonoyl-CoA. Glutaconyl-1-CoA <=> Crotonoyl-CoA + CO2 (R03028, EC 1.3.8.6, 7.2.4.5). Catalysed by glutaconyl-CoA/methylmalonyl-CoA decarboxylase subunit gamma: HMPREF0659_A6883.
